# LOC103330313 targets

Organism: Prunus mume
Source: PlantRegMap
Method: promoter motif matches that lie in conserved elements or pass the FunTFBS conservation filter

Targets with a functional binding site (FunTFBS) (104):
LOC103330575, LOC103322821, LOC103323388, LOC103323428, LOC103319192, LOC103343695, LOC103342906, LOC103337167, LOC103324958, LOC103326550, LOC103338681, LOC103334425, LOC107880679, LOC103342350, LOC103324799, LOC103341114, LOC103329732, LOC103328125, LOC103332519, LOC103325754, LOC103319947, LOC103326129, LOC103324797, LOC103324546, LOC103332296,
LOC103339019, LOC103329990, LOC103331804, LOC103326799, LOC103322935, LOC103328233, LOC103328745, LOC103319279, LOC103326841, LOC103325054, LOC103344674, LOC103336354, LOC103322067, LOC103324295, LOC103334408, LOC103320120, LOC103336530, LOC103332788, LOC103330240, LOC103323380, LOC103329778, LOC103329862, LOC103331227, LOC103324800, LOC103321421,
LOC103318678, LOC103333353, LOC103337541, LOC103319193, LOC103321188, LOC103337239, LOC103320854, LOC103340219, LOC103339994, LOC103321427, LOC103339773, LOC103325309, LOC103336844, LOC103338055, LOC103320106, LOC103321341, LOC103335258, LOC103319318, LOC103330805, LOC103333454, LOC103341433, LOC103320370, LOC103339453, LOC103328635, LOC103321724,
LOC103335685, LOC103338871, LOC103320492, LOC103342489, LOC103326482, LOC103327604, LOC103339476, LOC103330301, LOC103328229, LOC103342794, LOC103330647, LOC103339617, LOC103338499, LOC103329853, LOC103319049, LOC103332015, LOC103319317, LOC103340193, LOC103333115, LOC103323496, LOC103325117, LOC103339932, LOC103339465, LOC103322685, LOC103329242,
LOC103340004, LOC103338138, LOC103325163, LOC103328377

Targets with a motif in a conserved element (378):
LOC103328395, LOC103332585, LOC103325357, LOC103329636, LOC103338395, LOC103321811, LOC103327934, LOC103320799, LOC103342171, LOC103319728, LOC103343327, LOC103335501, LOC107881922, LOC103332092, LOC103327819, LOC103321464, trnS-GCU, LOC103333672, LOC103338565, LOC103329852, LOC103337941, LOC103334828, LOC103325504, LOC103321015, LOC103339021,
LOC103334517, LOC103326788, LOC103330279, LOC103320551, LOC103338758, LOC103337288, LOC103336735, trnI-GAU, LOC103340933, LOC103337089, LOC103337414, LOC103324412, LOC103319614, TRNAR-ACG, LOC103324001, LOC103334010, LOC103319080, LOC103342587, LOC103331043, LOC103321235, LOC103335259, LOC103321322, LOC103321557, LOC103340893, LOC103320325,
LOC103334531, LOC103323186, LOC103341604, LOC103322938, LOC103318988, LOC103322297, LOC103323534, LOC103327286, LOC103342960, LOC103326724, LOC103334320, LOC103340144, LOC103336224, TRNAM-CAU, LOC103326479, LOC103333551, LOC103342345, LOC103339714, LOC103321762, LOC103339960, LOC103323324, LOC103332120, LOC103332586, LOC103328397, LOC103330498,
LOC103335154, LOC103330216, LOC103337306, LOC103343987, LOC103338677, LOC107880243, LOC103337974, LOC103341559, TRNAT-AGU, LOC103337261, LOC103324540, LOC107881817, LOC103324417, LOC103325318, LOC103338113, LOC103323103, LOC103330241, LOC103322256, LOC103331112, LOC103324519, LOC103319013, LOC103323698, LOC103333018, LOC103329004, LOC107881721,
LOC103325228, LOC103321700, LOC103340574, LOC103319252, LOC103341354, LOC103321595, LOC103330491, LOC103324970, LOC103319473, LOC103342443, LOC103328386, LOC103320585, LOC103330111, LOC103338621, LOC103333530, LOC103327709, LOC103322479, LOC103340345, LOC107881467, LOC103330270, LOC103342023, LOC103340616, LOC103325232, LOC103320952, LOC103331598,
LOC103323648, LOC103336111, LOC103333307, LOC103321921, LOC103341928, LOC103329863, LOC103341344, LOC103338112, LOC103321418, LOC103339884, LOC103342950, LOC103321467, LOC103323036, LOC103338327, LOC103330566, LOC103339733, LOC103334168, LOC103337466, LOC103343379, LOC103342653, LOC103327617, LOC103333046, LOC107880463, LOC103336258, LOC103327220,
LOC103320951, LOC103342224, LOC103340761, LOC103331992, LOC103339562, LOC103320959, LOC103339406, LOC103320092, LOC103342624, LOC103325934, LOC103323007, LOC103329376, LOC103337619, LOC103334698, LOC103321556, LOC103341243, LOC103336904, LOC103318807, LOC103328017, LOC103324742, LOC103342815, LOC103338568, LOC103340105, LOC103332347, LOC103334378,
LOC103325824, LOC103339848, LOC103338884, LOC103329253, LOC103334883, LOC103334469, LOC103319268, LOC103324451, LOC103340549, LOC103332426, LOC103341115, LOC103336020, LOC103325184, LOC103324956, LOC103336670, LOC103325270, LOC103338725, LOC103332345, LOC103344667, LOC103319774, LOC103340959, LOC103320272, LOC103334765, LOC103323911, LOC103338455,
LOC103337765, LOC103325933, LOC103338349, LOC103322240, LOC103320465, LOC103320992, LOC103333662, LOC103337059, LOC103338321, LOC103340177, LOC103331341, LOC103330086, LOC103320687, LOC103340189, LOC103337456, atpA, LOC103323550, LOC103331210, LOC103334487, LOC103322045, LOC103322107, LOC103341343, LOC103329254, LOC103344103, LOC103323798,
LOC103340389, LOC103339813, LOC103340402, LOC103329424, LOC103336872, LOC103333456, LOC103340416, LOC103340550, LOC103340020, LOC103325290, LOC103336818, LOC103338261, LOC103322987, LOC103341215, LOC103322030, LOC103341050, LOC103339631, LOC103329295, LOC103336091, LOC103337430, LOC107880405, LOC103340355, LOC103336310, LOC103324294, LOC103324946,
LOC103322013, LOC103323952, LOC103323401, LOC103334271, LOC103318986, LOC103320813, LOC103342169, LOC103320369, LOC103340250, LOC103342168, LOC103333600, LOC103342352, LOC103333069, LOC103321725, LOC103342558, LOC103326844, LOC103334985, LOC103320549, LOC103319981, LOC103334435, LOC103332311, LOC103327387, LOC103322824, LOC103341880, LOC103323789,
LOC103342190, LOC107880784, trnR-ACG, LOC103342861, LOC103333613, LOC103335800, LOC103329946, LOC103327636, LOC103324143, LOC103337262, LOC103335252, LOC103338598, LOC103329622, LOC103332390, LOC107881250, LOC103335240, LOC103321208, LOC103333677, LOC103332605, LOC103340156, LOC103323529, LOC103339007, LOC103326836, LOC103342054, LOC103333290,
LOC103338415, LOC103323456, LOC103326295, LOC103326960, LOC103332745, LOC103323941, LOC103344559, LOC103319820, LOC103333282, LOC103342234, LOC103342987, LOC103335924, LOC103323278, LOC103323374, LOC103334011, LOC103344415, LOC103324134, LOC103319581, LOC103320634, LOC103329267, LOC103336853, LOC103329503, LOC103327712, LOC103337162, LOC103334165,
LOC103333929, LOC103339720, LOC103339849, LOC103339314, LOC103319390, LOC103322913, LOC103327692, LOC103344691, LOC103320737, LOC103321515, LOC103329341, LOC103333333, LOC103321631, LOC103337121, LOC103331794, LOC103321726, LOC103337685, LOC103319883, LOC103331110, LOC103330012, LOC103343843, trnG-GCC, LOC103325474, LOC103340302, LOC103319472,
LOC103336887, LOC107881201, LOC103329535, LOC103324705, LOC103318792, LOC103322738, LOC103338894, LOC103320491, LOC103319734, LOC103344537, ndhH, LOC103328776, LOC103338228, LOC103318721, LOC103319497, LOC103340554, LOC103324998, LOC103344404, LOC103320238, LOC103331055, LOC103332251, LOC103337075, LOC103339575, TRNAQ-UUG, LOC103336712,
LOC103338302, LOC103327659, LOC103324953
